Organism: Desulforamulus aeronauticus DSM 10349. Proteins placed by automatic annotation (unreviewed entries).

Member: glucose-1-phosphate adenylyltransferase (EC 2.7.7.27). Genes: glgC (SAMN02745123_00300, A0A1M6NW05)
  alpha-D-glucose 1-phosphate + ATP + H(+) = ADP-alpha-D-glucose + diphosphate [RHEA:12120]
Member: starch synthase (EC 2.4.1.21). Genes: glgA (SAMN02745123_00302, A0A1M6NW87)
  [(1->4)-alpha-D-glucosyl](n) + ADP-alpha-D-glucose = [(1->4)-alpha-D-glucosyl](n+1) + ADP + H(+) [RHEA:18189]
Other members. Genes: glgB (SAMN02745123_00299, A0A1M6NVZ9)

Pathway: glycogen biosynthesis (glycan biosynthesis) in Desulforamulus aeronauticus DSM 10349.
